L-methionine biosynthesis via salvage pathway in Streptomyces morookaense

Class: Amino-acid biosynthesis. Proteins placed by automatic annotation (unreviewed entries).

Sub-pathway: S-methyl-5-thio-alpha-D-ribose 1-phosphate from S-methyl-5'-thioadenosine (phosphorylase route)
Step 1 of 1: S-methyl-5'-thioadenosine phosphorylase (EC 2.4.2.28). Genes: mtnP (HG542_11165, A0A7Y7B3A5)
  S-methyl-5'-thioadenosine + phosphate = 5-(methylsulfanyl)-alpha-D-ribose 1-phosphate + adenine [RHEA:11852]

Sub-pathway: L-methionine from S-methyl-5-thio-alpha-D-ribose 1-phosphate
Step 1 of 6: S-methyl-5-thioribose-1-phosphate isomerase (EC 5.3.1.23). Genes: mtnA (HG542_30210, A0A7Y7BA84)
  5-(methylsulfanyl)-alpha-D-ribose 1-phosphate = 5-(methylsulfanyl)-D-ribulose 1-phosphate [RHEA:19989]
